MapMan bin: External stimuli response > pathogen > defense mechanisms > systemic acquired resistance (SAR) > regulatory protein (NPR1)
Species: Elaeis guineensis
Database: MapMan bin assignment (PLAZA 5.0)
Identifier: 26.9.3.1.1
Parent bin: External stimuli response > pathogen > defense mechanisms > systemic acquired resistance (SAR)

Genes assigned to this bin (3):
- p5.00_sc00001_p0079
- p5.00_sc00018_p0164
- p5.00_sc00039_p0148
